Pathway: Methane metabolism - Vibrio europaeus
KEGG pathway veu00680
Organism: Vibrio europaeus (Prokaryotes > Bacteria > other Gammaproteobacteria > Vibrio)
The steps and any description are KEGG's general ones. This genome's genes are matched to them by orthology.
Class: Metabolism > Energy metabolism

Methane is metabolized principally by methanotrophs and methanogens in the global carbon cycle. Methanotrophs consume methane as the only source of carbon, while methanogens produce methane as a metabolic byproduct. Methylotrophs, which are microorganisms that can obtain energy for growth by oxidizing one-carbon compounds, such as methanol and methane, are situated between methanotrophs and methanogens. Methanogens can obtain energy for growth by converting a limited number of substrates to methane under anaerobic conditions. Three types of methanogenic pathways are known: CO2 to methane, methanol to methane, and acetate to methane. Methanogens use 2-mercaptoethanesulfonate (CoM; coenzyme M) as the terminal methyl carrier in methanogenesis and have four enzymes for CoM biosynthesis. Coenzyme B-Coenzyme M heterodisulfide reductase (Hdr), requiring for the final reaction steps of methanogenic pathway, is divided into two types: cytoplasmic HdrABC in most methanogens and membrane-bound HdrED in Methanosarcina species. In methanotrophs and methyltrophs methane is oxidized to form formaldehyde, which is at the diverging point for further oxidation to CO2 for energy source and assimilation for biosynthesis. There are three pathways that convert formaldehyde to C2 or C3 compounds: serine pathway, ribulose monophosphate pathway, and xylulose monophosphate pathway. The first two pathways are found in prokaryotes and the third is found in yeast. As a special case of methylotrophs, various amines can be used as carbon sources in trimethylamine metabolism.

## Serine biosynthesis, glycerate-3P => serine (module M00020, complete in this genome)
(1) 3-Phospho-D-glycerate => 3-Phosphonooxypyruvate. 3-Phospho-D-glycerate + NAD+ <=> 3-Phosphonooxypyruvate + NADH + H+ (R01513, EC 1.1.1.95). Catalysed by D-3-phosphoglycerate dehydrogenase / 2-oxoglutarate reductase: IXK98_07535, serA (IXK98_21665).
(2) 3-Phosphonooxypyruvate => O-Phospho-L-serine. O-Phospho-L-serine + 2-Oxoglutarate <=> 3-Phosphonooxypyruvate + L-Glutamate (R04173, EC 2.6.1.52). Catalysed by phosphoserine aminotransferase: serC (IXK98_18230).
(3) O-Phospho-L-serine => L-Serine. O-Phospho-L-serine + H2O <=> L-Serine + Orthophosphate (R00582, EC 3.1.3.3). Catalysed by phosphoserine phosphatase: serB (IXK98_20940).

## Formaldehyde assimilation, serine pathway (module M00346, partly present)
(1) Glycine => L-Serine. 5,10-Methylenetetrahydrofolate + Glycine + H2O <=> Tetrahydrofolate + L-Serine (R00945, EC 2.1.2.1). Catalysed by glycine hydroxymethyltransferase: IXK98_01890, IXK98_20425, IXK98_24755.
(2) L-Serine => Hydroxypyruvate. L-Serine + Glyoxylate <=> Hydroxypyruvate + Glycine (R00588, EC 2.6.1.45). Catalysed by alanine-glyoxylate transaminase / serine-glyoxylate transaminase / serine-pyruvate transaminase: IXK98_22245.
(3) Hydroxypyruvate => D-Glycerate. D-Glycerate + NAD+ <=> Hydroxypyruvate + NADH + H+ (R01388, EC 1.1.1.29). Catalysed by glycerate dehydrogenase: IXK98_22005.
(4) D-Glycerate => 2-Phospho-D-glycerate. Reaction R08572. No gene is listed for this step.
(5) 2-Phospho-D-glycerate <=> Phosphoenolpyruvate. 2-Phospho-D-glycerate <=> Phosphoenolpyruvate + H2O (R00658, EC 4.2.1.11). Catalysed by enolase 1/2/3: eno (IXK98_21500).
(6) Phosphoenolpyruvate => Oxaloacetate. Orthophosphate + Oxaloacetate <=> H2O + Phosphoenolpyruvate + CO2 (R00345, EC 4.1.1.31). Catalysed by phosphoenolpyruvate carboxylase: ppc (IXK98_22960).
(7) Oxaloacetate => (S)-Malate. (S)-Malate + NAD+ <=> Oxaloacetate + NADH + H+ (R00342, EC 1.1.1.37). Catalysed by malate dehydrogenase: mdh (IXK98_22050).
(8) (S)-Malate => L-Malyl-CoA. Reaction R01256. No gene is listed for this step.
(9) L-Malyl-CoA => Glyoxylate. Reaction R00473. No gene is listed for this step.
(10) Glyoxylate => Glycine. Reaction R00588 (IXK98_22245), as in step 2 of module M00346.

## Formaldehyde assimilation, xylulose monophosphate pathway (module M00344, partly present)
(1) Formaldehyde => Glycerone. Reaction R01440. No gene is listed for this step.
(2) Glycerone => Glycerone phosphate. Reaction R01011. No gene is listed for this step.
(3) Glycerone phosphate <=> D-Fructose 1,6-bisphosphate. D-Fructose 1,6-bisphosphate <=> Glycerone phosphate + D-Glyceraldehyde 3-phosphate (R01068, EC 4.1.2.13). Catalysed by fructose-bisphosphate aldolase, class II: fbaA (IXK98_10485).
(4) D-Fructose 1,6-bisphosphate => D-Fructose 6-phosphate. D-Fructose 1,6-bisphosphate + H2O <=> D-Fructose 6-phosphate + Orthophosphate (R00762, EC 3.1.3.11). Catalysed by fructose-1,6-bisphosphatase II: glpX (IXK98_05155), glpX (IXK98_23080); fructose-1,6-bisphosphatase I: fbp (IXK98_22290).

## Further reactions
- Acetate <=> Acetyl phosphate. ATP + Acetate <=> ADP + Acetyl phosphate (R00315, EC 2.7.2.1). Catalysed by acetate kinase: IXK98_07390, IXK98_18540.
- Acetyl phosphate <=> Acetyl-CoA. Acetyl-CoA + Orthophosphate <=> CoA + Acetyl phosphate (R00230, EC 2.3.1.8). Catalysed by phosphate acetyltransferase: pta (IXK98_18545).
- Acetate <=> Acetyl-CoA. ATP + Acetate + CoA <=> AMP + Diphosphate + Acetyl-CoA (R00235, EC 6.2.1.1). Catalysed by acetyl-CoA synthetase: acs (IXK98_09620).
- (2R)-3-Sulfolactate => 3-Sulfopyruvate. (2R)-3-Sulfolactate + NAD+ <=> 3-Sulfopyruvate + NADH + H+ (R07136, EC 1.1.1.37). Catalysed by malate dehydrogenase: mdh.
- D-Fructose 6-phosphate => D-Fructose 1,6-bisphosphate. ATP + D-Fructose 6-phosphate <=> ADP + D-Fructose 1,6-bisphosphate (R00756, EC 2.7.1.11). Catalysed by 6-phosphofructokinase 1: pfkA (IXK98_22815).
- L-Serine => 5,10-Methylenetetrahydromethanopterin. L-Serine + 5,6,7,8-Tetrahydromethanopterin <=> 5,10-Methylenetetrahydromethanopterin + Glycine + H2O (R09099, EC 2.1.2.1). Catalysed by glycine hydroxymethyltransferase: IXK98_01890, IXK98_20425, IXK98_24755.
- 2-Phospho-D-glycerate <=> 3-Phospho-D-glycerate (R01518, EC 5.4.2.12). Catalysed by 2,3-bisphosphoglycerate-independent phosphoglycerate mutase: gpmM (IXK98_22655).
- Formate => CO2. Formate + NAD+ <=> H+ + CO2 + NADH (R00519, EC 1.17.1.9). Catalysed by formate dehydrogenase major subunit: fdhF (IXK98_02335), IXK98_16230; formate dehydrogenase iron-sulfur subunit: IXK98_16225; formate dehydrogenase subunit gamma: IXK98_16220.
- Pyruvate => Phosphoenolpyruvate. ATP + Pyruvate + H2O <=> AMP + Phosphoenolpyruvate + Orthophosphate (R00199, EC 2.7.9.2). Catalysed by pyruvate, water dikinase: ppsA (IXK98_01690).
- S-(Hydroxymethyl)glutathione => S-Formylglutathione. S-(Hydroxymethyl)glutathione + NAD+ <=> S-Formylglutathione + NADH + H+ (R06983, EC 1.1.1.284). Catalysed by S-(hydroxymethyl)glutathione dehydrogenase / alcohol dehydrogenase: IXK98_23180.
- S-Formylglutathione => Formate. S-Formylglutathione + H2O <=> Formate + Glutathione (R00527, EC 3.1.2.12). Catalysed by S-formylglutathione hydrolase: fghA (IXK98_23175).
- Trimethylamine N-oxide => Trimethylamine. Trimethylamine + 2 Ferricytochrome c + H2O <=> Trimethylamine N-oxide + 2 Ferrocytochrome c + 2 H+ (R02560, EC 1.7.2.3). Catalysed by trimethylamine-N-oxide reductase (cytochrome c): torA (IXK98_13805).

## Other genes on the map
- torD (IXK98_13635): molecular chaperone TorD [K03533]
- torC (IXK98_13800): pentaheme c-type cytochrome TorC [K03532]

## Compounds on the reference map, across all species
CO2; Pyruvate; Acetyl-CoA; Acetate; Oxaloacetate; Glycine; Glyoxylate; Formate; L-Serine; Formaldehyde; Phosphoenolpyruvate; L-Tyrosine; D-Fructose 6-phosphate; Tetrahydrofolate; Glycerone phosphate; D-Glyceraldehyde 3-phosphate; Methanol; 5,10-Methylenetetrahydrofolate; (S)-Malate; Hydroxypyruvate; Glycerone; 3-Phospho-D-glycerate; D-Ribulose 5-phosphate; Methylamine; Acetyl phosphate; D-Xylulose 5-phosphate; CO; D-Glycerate; 2-Oxoadipate; D-Fructose 1,6-bisphosphate; Tyramine; Dimethylamine; Trimethylamine; Sulfoacetaldehyde; 2-Phospho-D-glycerate; Methanofuran; Coenzyme F420; Formylmethanofuran; O-Phospho-L-serine; S-Formylglutathione; N-Methyl-L-glutamate; Reduced coenzyme F420; Trimethylamine N-oxide; 5,6,7,8-Tetrahydromethanopterin; 5-Formyl-5,6,7,8-tetrahydromethanopterin; Methane; 3-Phosphonooxypyruvate; Coenzyme M; 2-(Methylthio)ethanesulfonate; 5,10-Methenyltetrahydromethanopterin; L-Malyl-CoA; 5,10-Methylenetetrahydromethanopterin; 5-Methyl-5,6,7,8-tetrahydromethanopterin; Coenzyme B; 5-Amino-6-(1-D-ribitylamino)uracil; Coenzyme M 7-mercaptoheptanoylthreonine-phosphate heterodisulfide; 3-Sulfopyruvate; D-arabino-Hex-3-ulose 6-phosphate; (2R)-O-Phospho-3-sulfolactate; (2R)-3-Sulfolactate; S-(Hydroxymethyl)glutathione; (R)-(Homo)2-citrate; 2-Oxopimelate; 2-Oxosuberate; 7-Oxoheptanoic acid; 7-Mercaptoheptanoic acid; 7-Mercaptoheptanoylthreonine; (-)-threo-Iso(homo)2-citrate; (R)-(Homo)3-citrate; (-)-threo-Iso(homo)3-citrate; 5-Methyl-H4SPT; Tetrahydrosarcinapterin; Coenzyme F420-3; Coenzyme F420-1; Coenzyme F420-0; 7,8-Didemethyl-8-hydroxy-5-deazariboflavin; (2S)-Lactyl-2-diphospho-5'-guanosine; (2S)-2-Phospholactate; cis-(Homo)2-aconitate; cis-(Homo)3-aconitate; gamma-Glutamyltyramine; (5-Formylfuran-3-yl)methyl phosphate; [5-(Aminomethyl)furan-3-yl]methyl phosphate; [5-(Aminomethyl)furan-3-yl]methyl diphosphate; (4-{4-[2-(gamma-L-Glutamylamino)ethyl]phenoxymethyl}furan-2-yl)methanamine; 5-Amino-5-(4-hydroxybenzyl)-6-(D-ribitylimino)-5,6-dihydrouracil; Dehydro coenzyme F420-0; Enolpyruvoyl-2-diphospho-5'-guanosine

## Modules complete in this genome
- Serine biosynthesis, glycerate-3P => serine (M00020)

## Related pathways
- Glycolysis / Gluconeogenesis; Pentose phosphate pathway; Glycine, serine and threonine metabolism; Lysine biosynthesis; Glyoxylate and dicarboxylate metabolism; Other carbon fixation pathways; Riboflavin metabolism; Folate biosynthesis; Nitrogen metabolism; Sulfur metabolism
